GMP biosynthesis in Kushneria phosphatilytica

Class: Purine metabolism. Proteins placed by automatic annotation (unreviewed entries).

Sub-pathway: GMP from XMP (L-Gln route)
Step 1 of 1: GMP synthase (glutamine-hydrolyzing) (EC 6.3.5.2). Genes: guaA (FY550_04405, A0A1S1NZR7)
  XMP + L-glutamine + ATP + H2O = GMP + L-glutamate + AMP + diphosphate + 2 H(+) [RHEA:11680]
